Valine, leucine and isoleucine degradation - Roseicyclus elongatus
KEGG pathway red00280
Organism: Roseicyclus elongatus (Prokaryotes > Bacteria > Alphaproteobacteria > Roseicyclus)
The steps and any description are KEGG's general ones. This genome's genes are matched to them by orthology.
Class: Metabolism > Amino acid metabolism

Leucine degradation, leucine => acetoacetate + acetyl-CoA (module M00036, partly present)
1. L-Leucine <=> 4-Methyl-2-oxopentanoate. L-Leucine + 2-Oxoglutarate <=> 4-Methyl-2-oxopentanoate + L-Glutamate (R01090, EC 2.6.1.42). Catalysed by branched-chain amino acid aminotransferase: roselon_00913, roselon_01210, roselon_00412.
2. 4-Methyl-2-oxopentanoate + Enzyme N6-(lipoyl)lysine => [Dihydrolipoyllysine-residue (2-methylpropanoyl)transferase] S-(3-methylbutanoyl)dihydrolipoyllysine. 4-Methyl-2-oxopentanoate + Thiamin diphosphate <=> 3-Methyl-1-hydroxybutyl-ThPP + CO2 (R07601, EC 1.2.4.4). Catalysed by 2-oxoisovalerate dehydrogenase E1 component: roselon_02197. Then: 3-Methyl-1-hydroxybutyl-ThPP + Enzyme N6-(lipoyl)lysine <=> [Dihydrolipoyllysine-residue (2-methylpropanoyl)transferase] S-(3-methylbutanoyl)dihydrolipoyllysine + Thiamin diphosphate (R07602, EC 1.2.4.4). Catalysed by 2-oxoisovalerate dehydrogenase E1 component: roselon_02197.
3. [Dihydrolipoyllysine-residue (2-methylpropanoyl)transferase] S-(3-methylbutanoyl)dihydrolipoyllysine => 3-Methylbutanoyl-CoA + Enzyme N6-(dihydrolipoyl)lysine. Reaction R04097. No gene is listed for this step.
4. Enzyme N6-(dihydrolipoyl)lysine => Enzyme N6-(lipoyl)lysine. Enzyme N6-(dihydrolipoyl)lysine + NAD+ <=> Enzyme N6-(lipoyl)lysine + NADH + H+ (R07618, EC 1.8.1.4). Catalysed by dihydrolipoyl dehydrogenase: roselon_01740, roselon_02604.
5. From the product of step 3: 3-Methylbutanoyl-CoA => 3-Methylcrotonyl-CoA. 3-Methylbutanoyl-CoA + FAD <=> 3-Methylcrotonyl-CoA + FADH2 (R04095, EC 1.3.8.4, 1.3.8.7). Catalysed by acyl-CoA dehydrogenase: roselon_02287; isovaleryl-CoA dehydrogenase: roselon_00207.
6. 3-Methylcrotonyl-CoA => 3-Methylglutaconyl-CoA. ATP + 3-Methylcrotonyl-CoA + HCO3- <=> ADP + Orthophosphate + 3-Methylglutaconyl-CoA (R04138, EC 6.4.1.4). Catalysed by 3-methylcrotonyl-CoA carboxylase alpha subunit: roselon_00203; 3-methylcrotonyl-CoA carboxylase beta subunit: roselon_00205.
7. 3-Methylglutaconyl-CoA <=> (S)-3-Hydroxy-3-methylglutaryl-CoA. (S)-3-Hydroxy-3-methylglutaryl-CoA <=> 3-Methylglutaconyl-CoA + H2O (R02085, EC 4.2.1.18). Catalysed by methylglutaconyl-CoA hydratase: roselon_00200.
8. (S)-3-Hydroxy-3-methylglutaryl-CoA => Acetoacetate. (S)-3-Hydroxy-3-methylglutaryl-CoA <=> Acetyl-CoA + Acetoacetate (R01360, EC 4.1.3.4). Catalysed by hydroxymethylglutaryl-CoA lyase: roselon_02208, roselon_00201.

Propanoyl-CoA metabolism, propanoyl-CoA => succinyl-CoA (module M00741, partly present)
1. Propanoyl-CoA => (S)-Methylmalonyl-CoA. ATP + Propanoyl-CoA + HCO3- <=> ADP + Orthophosphate + (S)-Methylmalonyl-CoA (R01859, EC 6.4.1.3). Catalysed by propionyl-CoA carboxylase beta subunit: roselon_00294.
2. (S)-Methylmalonyl-CoA <=> (R)-Methylmalonyl-CoA. (R)-Methylmalonyl-CoA <=> (S)-Methylmalonyl-CoA (R02765, EC 5.1.99.1). Catalysed by methylmalonyl-CoA/ethylmalonyl-CoA epimerase: roselon_00075.
3. (R)-Methylmalonyl-CoA <=> Succinyl-CoA (R00833, EC 5.4.99.2). Catalysed by methylmalonyl-CoA mutase: roselon_00285.

Further reactions
L-Leucine <=> 4-Methyl-2-oxopentanoate. L-Leucine + H2O + NAD+ <=> 4-Methyl-2-oxopentanoate + Ammonia + NADH + H+ (R01088, EC 1.4.1.9). Catalysed by leucine dehydrogenase: roselon_01810.
3-Methyl-2-oxobutanoic acid + Thiamin diphosphate => 2-Methyl-1-hydroxypropyl-ThPP. 3-Methyl-2-oxobutanoic acid + Thiamin diphosphate <=> 2-Methyl-1-hydroxypropyl-ThPP + CO2 (R07599, EC 1.2.4.4). Catalysed by 2-oxoisovalerate dehydrogenase E1 component: roselon_02197.
2-Methyl-1-hydroxypropyl-ThPP + Enzyme N6-(lipoyl)lysine <=> [Dihydrolipoyllysine-residue (2-methylpropanoyl)transferase] S-(2-methylpropanoyl)dihydrolipoyllysine + Thiamin diphosphate (R07600, EC 1.2.4.4). Catalysed by 2-oxoisovalerate dehydrogenase E1 component: roselon_02197.
(S)-3-Methyl-2-oxopentanoic acid + Thiamin diphosphate => 2-Methyl-1-hydroxybutyl-ThPP. (S)-3-Methyl-2-oxopentanoic acid + Thiamin diphosphate <=> 2-Methyl-1-hydroxybutyl-ThPP + CO2 (R07603, EC 1.2.4.4). Catalysed by 2-oxoisovalerate dehydrogenase E1 component: roselon_02197.
Enzyme N6-(lipoyl)lysine + 2-Methyl-1-hydroxybutyl-ThPP => [Dihydrolipoyllysine-residue (2-methylpropanoyl)transferase] S-(2-methylbutanoyl)dihydrolipoyllysine + Thiamin diphosphate. 2-Methyl-1-hydroxybutyl-ThPP + Enzyme N6-(lipoyl)lysine <=> [Dihydrolipoyllysine-residue (2-methylpropanoyl)transferase] S-(2-methylbutanoyl)dihydrolipoyllysine + Thiamin diphosphate (R07604, EC 1.2.4.4). Catalysed by 2-oxoisovalerate dehydrogenase E1 component: roselon_02197.
(S)-2-Methylbutanoyl-CoA => 2-Methylbut-2-enoyl-CoA. (S)-2-Methylbutanoyl-CoA + Acceptor <=> 2-Methylbut-2-enoyl-CoA + Reduced acceptor (R03172, EC 1.3.8.7). Catalysed by acyl-CoA dehydrogenase: roselon_02287.
2-Methylbut-2-enoyl-CoA => (2S,3S)-3-Hydroxy-2-methylbutanoyl-CoA. (2S,3S)-3-Hydroxy-2-methylbutanoyl-CoA <=> 2-Methylbut-2-enoyl-CoA + H2O (R04204, EC 4.2.1.17). Catalysed by 3-hydroxyacyl-CoA dehydrogenase / enoyl-CoA hydratase / 3-hydroxybutyryl-CoA epimerase: roselon_03627.
(2S,3S)-3-Hydroxy-2-methylbutanoyl-CoA <=> 2-Methylacetoacetyl-CoA. (2S,3S)-3-Hydroxy-2-methylbutanoyl-CoA + NAD+ <=> 2-Methylacetoacetyl-CoA + NADH + H+ (R04203, EC 1.1.1.35). Catalysed by 3-hydroxyacyl-CoA dehydrogenase / enoyl-CoA hydratase / 3-hydroxybutyryl-CoA epimerase: roselon_03627.
Acetyl-CoA <=> Acetoacetyl-CoA. 2 Acetyl-CoA <=> CoA + Acetoacetyl-CoA (R00238, EC 2.3.1.9). Catalysed by acetyl-CoA C-acetyltransferase: roselon_00994, roselon_01479, roselon_00829, roselon_03624.
2-Methylpropanoyl-CoA => 2-Methylprop-2-enoyl-CoA. 2-Methylpropanoyl-CoA + Acceptor <=> 2-Methylprop-2-enoyl-CoA + Reduced acceptor (R02661, EC 1.3.8.7). Catalysed by acyl-CoA dehydrogenase: roselon_02287.
2-Methylprop-2-enoyl-CoA => (S)-3-Hydroxyisobutyryl-CoA. 2-Methylprop-2-enoyl-CoA + H2O <=> (S)-3-Hydroxyisobutyryl-CoA (R04224, EC 4.2.1.17). Catalysed by 3-hydroxyacyl-CoA dehydrogenase / enoyl-CoA hydratase / 3-hydroxybutyryl-CoA epimerase: roselon_03627.
(S)-3-Hydroxyisobutyrate <=> (S)-Methylmalonate semialdehyde. (S)-3-Hydroxyisobutyrate + NAD+ <=> (S)-Methylmalonate semialdehyde + NADH + H+ (R05066, EC 1.1.1.31). Catalysed by 3-hydroxyisobutyrate dehydrogenase: roselon_01756, roselon_03121, roselon_01970.
(S)-Methylmalonate semialdehyde => Methylmalonate. (S)-Methylmalonate semialdehyde + NAD+ + H2O <=> Methylmalonate + NADH + H+ (R03869, EC 1.2.1.3). Catalysed by aldehyde dehydrogenase (NAD+): roselon_00796.
Methylmalonate => (R)-Methylmalonyl-CoA. Methylmalonate + CoA + ATP <=> (R)-Methylmalonyl-CoA + AMP + Diphosphate (R03383, EC 6.2.1.-). Catalysed by malonyl-CoA/methylmalonyl-CoA synthetase: roselon_00588.
3-Methylcrotonyl-CoA <=> 3-Hydroxyisovaleryl-CoA. 3-Hydroxyisovaleryl-CoA <=> 3-Methylcrotonyl-CoA + H2O (R04137, EC 4.2.1.17). Catalysed by 3-hydroxyacyl-CoA dehydrogenase / enoyl-CoA hydratase / 3-hydroxybutyryl-CoA epimerase: roselon_03627.
Acetoacetate <=> Acetoacetyl-CoA. Succinyl-CoA + Acetoacetate <=> Succinate + Acetoacetyl-CoA (R00410, EC 2.8.3.5). Catalysed by 3-oxoacid CoA-transferase subunit A: roselon_01901; 3-oxoacid CoA-transferase subunit B: roselon_01900.
L-Valine <=> 3-Methyl-2-oxobutanoic acid. L-Valine + 2-Oxoglutarate <=> 3-Methyl-2-oxobutanoic acid + L-Glutamate (R01214, EC 2.6.1.42). Catalysed by branched-chain amino acid aminotransferase: roselon_00913, roselon_01210, roselon_00412.
L-Valine <=> 3-Methyl-2-oxobutanoic acid. L-Valine + H2O + NAD+ <=> 3-Methyl-2-oxobutanoic acid + Ammonia + NADH + H+ (R01434, EC 1.4.1.9). Catalysed by leucine dehydrogenase: roselon_01810.
2-Methyl-3-oxopropanoate => Propanoyl-CoA. 2-Methyl-3-oxopropanoate + CoA + NAD+ <=> Propanoyl-CoA + CO2 + NADH + H+ (R00922, EC 1.2.1.27). Catalysed by malonate-semialdehyde dehydrogenase (acetylating) / methylmalonate-semialdehyde dehydrogenase: roselon_03116.
L-Isoleucine <=> (S)-3-Methyl-2-oxopentanoic acid. L-Isoleucine + 2-Oxoglutarate <=> (S)-3-Methyl-2-oxopentanoic acid + L-Glutamate (R02199, EC 2.6.1.42). Catalysed by branched-chain amino acid aminotransferase: roselon_00913, roselon_01210, roselon_00412.
L-3-Aminoisobutanoate <=> (S)-Methylmalonate semialdehyde. L-Alanine + (S)-Methylmalonate semialdehyde <=> Pyruvate + L-3-Aminoisobutanoate (R04187, EC 2.6.1.18). Catalysed by beta-alanine--pyruvate transaminase: roselon_03390.
